Glyoxylate cycle in Herminiimonas fonticola

Class: Carbohydrate metabolism. Proteins placed by automatic annotation (unreviewed entries).

Sub-pathway: (S)-malate from isocitrate
Step 2 of 2: malate synthase (EC 2.3.3.9). Genes: EV677_2704 (A0A4R6G1U0)
  glyoxylate + acetyl-CoA + H2O = (S)-malate + CoA + H(+) [RHEA:18181]
